# Carotenoid biosynthesis - Thermus brockianus
KEGG pathway tbc00906
Organism: Thermus brockianus (Prokaryotes > Bacteria > Deinococcota > Thermus)
Derived from the reference map by orthology, which does not show that the pathway is active here.
Class: Metabolism > Metabolism of terpenoids and polyketides

## Lycopene biosynthesis, geranylgeranyl-PP => lycopene (module M00097, complete in this genome)
Step 1: Geranylgeranyl diphosphate => Prephytoene diphosphate. 2 Geranylgeranyl diphosphate <=> Diphosphate + Prephytoene diphosphate (R02065, EC 2.5.1.32). Catalysed by 15-cis-phytoene synthase: A0O31_02531.
Step 2: Prephytoene diphosphate => 15-cis-Phytoene. Prephytoene diphosphate <=> Diphosphate + 15-cis-Phytoene (R04218, EC 2.5.1.32). Catalysed by 15-cis-phytoene synthase: A0O31_02531.
Step 3: 15-cis-Phytoene => 15,9'-dicis-Phytofluene. Reaction R09653. No gene is listed for this step.
Step 4: 15,9'-dicis-Phytofluene => 9,15,9'-tricis-zeta-Carotene. Reaction R09654. No gene is listed for this step.
Step 5: 9,15,9'-tricis-zeta-Carotene => 9,9'-dicis-zeta-Carotene. Reaction R09655. No gene is listed for this step.
Step 6: 9,9'-dicis-zeta-Carotene => 7,9,9'-tricis-Neurosporene. Reaction R09656. No gene is listed for this step.
Step 7: 7,9,9'-tricis-Neurosporene => 7,9,7',9'-tetracis-Lycopene. Reaction R09658. No gene is listed for this step.
Step 8: 7,9,7',9'-tetracis-Lycopene => Lycopene. Reaction R07512. No gene is listed for this step.
Step 9: From the product of step 2: 15-cis-Phytoene => all-trans-Phytofluene. 15-cis-Phytoene + Acceptor <=> all-trans-Phytofluene + Reduced acceptor (R09692, EC 1.3.99.28, 1.3.99.29, 1.3.99.31). Catalysed by phytoene desaturase: A0O31_02537.
Step 10: all-trans-Phytofluene => all-trans-zeta-Carotene. all-trans-Phytofluene + Acceptor <=> all-trans-zeta-Carotene + Reduced acceptor (R04787, EC 1.3.99.28, 1.3.99.29, 1.3.99.31). Catalysed by phytoene desaturase: A0O31_02537.
Step 11: all-trans-zeta-Carotene => all-trans-Neurosporene. all-trans-zeta-Carotene + Reduced acceptor + Oxygen <=> all-trans-Neurosporene + 2 H2O + Acceptor (R04798, EC 1.3.99.26, 1.3.99.28, 1.3.99.31). Catalysed by phytoene desaturase: A0O31_02537.
Step 12: all-trans-Neurosporene => Lycopene. all-trans-Neurosporene + Reduced acceptor + Oxygen <=> Lycopene + Acceptor + 2 H2O (R04800, EC 1.3.99.26, 1.3.99.31). Catalysed by phytoene desaturase: A0O31_02537.

## Zeaxanthin biosynthesis, lycopene => beta-carotene => zeaxanthin (module M01045, partly present)
Step 1: Lycopene => gamma-Carotene. Reaction R05341. No gene is listed for this step.
Step 2: gamma-Carotene => beta-Carotene. Reaction R03824. No gene is listed for this step.
Step 3: beta-Carotene => beta-Cryptoxanthin. beta-Carotene + 2 Reduced ferredoxin + H+ + Oxygen <=> beta-Cryptoxanthin + 2 Oxidized ferredoxin + H2O (R07558, EC 1.14.15.24). Catalysed by beta-carotene 3-hydroxylase: A0O31_02533.
Step 4: beta-Cryptoxanthin => Zeaxanthin. beta-Cryptoxanthin + 2 Reduced ferredoxin + H+ + Oxygen <=> Zeaxanthin + 2 Oxidized ferredoxin + H2O (R07559, EC 1.14.15.24). Catalysed by beta-carotene 3-hydroxylase: A0O31_02533.

## Further reactions
- Prephytoene diphosphate => 15-cis-Phytoene. Prephytoene diphosphate <=> all-trans-Phytoene + Diphosphate (R07270, EC 2.5.1.32). Catalysed by 15-cis-phytoene synthase: A0O31_02531.

## Modules complete in this genome
- Lycopene biosynthesis, geranylgeranyl-PP => lycopene (M00097)
